One subsystem of EMBL GEMs Nitriliruptor alkaliphilus DSM 45188, a genome-scale metabolic model of Nitriliruptor alkaliphilus DSM 45188: 13 reactions and 15 genes.
The model file names no subsystems; reactions are grouped by the subsystem or pathway that their identifiers have in BiGG, VMH, KEGG or MetaCyc, so a group may be only a fragment of its pathway.

1. Glycolaldehyde dehydrogenase, EC 1.2.1.21
   Glycolaldehyde + H2O + NAD+ → Glycolate + 2 H+ + NADH  (cytosol)
   Genes: WP_052664535.1 or WP_052665373.1 or WP_052668356.1

2. 2-amino-4-hydroxy-6-hydroxymethyldihydropteridine diphosphokinase
   ATP + 2 Amino 4 hydroxy 6 hydroxymethyl 7 8 dihydropteridine → AMP + H+ + 2 Amino 4 hydroxy 6 hydroxymethyl 7 8 dihydropteridine diphosphate  (cytosol)

3. Dihydropteroate synthase, EC 2.5.1.15
   4-Aminobenzoate + 2 Amino 4 hydroxy 6 hydroxymethyl 7 8 dihydropteridine diphosphate → Dihydropteroate + Diphosphate  (cytosol)
   Genes: WP_052669192.1 or WP_083442112.1

4. Aminomethyltransferase, EC 2.1.2.10
   5-Formyltetrahydrofolate + H+ → H2O + 5,10-Methenyltetrahydrofolate  (cytosol)
   Genes: WP_052665958.1 or WP_083442250.1

5. Methenyltetrahydrofolate cyclohydrolase, EC 3.5.4.9
   H2O + 5,10-Methenyltetrahydrofolate ⇌ 10-Formyltetrahydrofolate + H+  (cytosol)
   Genes: WP_052665956.1 or WP_052666110.1

6. Formyltetrahydrofolate deformylase, EC 3.5.1.10
   10-Formyltetrahydrofolate + H2O → Formate + H+ + 5,6,7,8-Tetrahydrofolate  (cytosol)
   Genes: WP_083441933.1

7. Formate-tetrahydrofolate ligase, EC 6.3.4.3
   ATP + Formate + 5,6,7,8-Tetrahydrofolate → 10-Formyltetrahydrofolate + ADP + Phosphate  (cytosol)
   Genes: WP_052665956.1 or WP_052666110.1

8. Glycine Cleavage System, EC 2.1.2.10
   Glycine + NAD+ + 5,6,7,8-Tetrahydrofolate → CO2 + 5,10-Methylenetetrahydrofolate + NADH + Ammonium  (cytosol)
   Genes: WP_052667432.1

9. Methylenetetrahydrofolate dehydrogenase (NADP), EC 1.5.1.5
   5,10-Methylenetetrahydrofolate + NADP+ ⇌ 5,10-Methenyltetrahydrofolate + NADPH  (cytosol)
   Genes: WP_052666110.1

10. Tetrahydrofolate aminomethyltransferase, EC 2.1.2.10
   H2O + 5,10-Methenyltetrahydrofolate → 5-Formyltetrahydrofolate + H+  (cytosol)

11. 5 formethyltetrahydrofolate cyclo ligase, EC 6.3.3.2
   5-Formyltetrahydrofolate + ATP → ADP + 5,10-Methenyltetrahydrofolate + Phosphate  (cytosol)
   Genes: WP_083441361.1

12. Methylenetetrahydrofolate dehydrogenase  NAD, EC 1.5.1.15
   5,10-Methylenetetrahydrofolate + NAD+ → 5,10-Methenyltetrahydrofolate + NADH  (cytosol)
   Genes: WP_052666110.1 or WP_052667129.1

13. 5 10 methylenetetrahydrofolatereductase  NADPH, EC 1.5.1.20
   2 H+ + 5,10-Methylenetetrahydrofolate + NADPH → 5-Methyltetrahydrofolate + NADP+  (cytosol)
   Genes: WP_083441170.1 or WP_083442128.1

Subsystem: Folate Metabolism